# Protein homeostasis > ubiquitin-proteasome system > ubiquitin-fold protein deconjugation > SUMO deconjugation > protease (ELS)

Organism: Physcomitrium patens
Source: MapMan bin assignment (MapMan store resource 542)

Genes assigned to this bin (2):
- pp3c23_850v3.1
- pp3c22_12640v3.1

Identifier: 19.2.3.2.1
Parent bin: Protein homeostasis > ubiquitin-proteasome system > ubiquitin-fold protein deconjugation > SUMO deconjugation
